2-deoxy-D-ribose 1-phosphate degradation in Andreesenella acetica

Class: Carbohydrate degradation. Proteins placed by automatic annotation (unreviewed entries).

Sub-pathway: D-glyceraldehyde 3-phosphate and acetaldehyde from 2-deoxy-alpha-D-ribose 1-phosphate
Step 2 of 2: deoxyribose-phosphate aldolase (EC 4.1.2.4). Genes: deoC (CACET_c02370, A0A0D8I673)
  2-deoxy-D-ribose 5-phosphate = D-glyceraldehyde 3-phosphate + acetaldehyde [RHEA:12821]
